EMBL GEMs Ruegeria conchae TW15: Arginine and proline metabolism
Organism: Ruegeria conchae TW15
38 reactions and 36 genes.
The model file names no subsystems; reactions are grouped by the subsystem or pathway that their identifiers have in BiGG, VMH, KEGG or MetaCyc, so a group may be only a fragment of its pathway.

1. Acetylornithine deacetylase, EC 3.5.1.16
   N2-Acetyl-L-ornithine + H2O -> Acetate + Ornithine  (cytosol)
   Genes: WP_010442800.1

2. Ornithine carbamoyltransferase, EC 2.1.3.3
   Carbamoyl phosphate + Ornithine <-> L-Citrulline + H+ + Phosphate  (cytosol)
   Genes: WP_010441714.1

3. Argininosuccinate synthase, EC 6.3.4.5
   L-Aspartate + ATP + L-Citrulline -> AMP + N(omega)-(L-Arginino)succinate + H+ + Diphosphate  (cytosol)
   Genes: WP_010442962.1

4. Argininosuccinate lyase, EC 4.3.2.1
   N(omega)-(L-Arginino)succinate <-> L-Arginine + Fumarate  (cytosol)
   Genes: WP_010443666.1

5. Arginine decarboxylase, EC 4.1.1.19
   L-Arginine + H+ -> Agmatine + CO2  (cytosol)
   Genes: WP_010442675.1 or WP_010443346.1

6. Agmatinase, EC 3.5.3.11
   Agmatine + H2O -> Putrescine + Urea  (cytosol)
   Genes: WP_010437669.1 or WP_010440467.1 or WP_010442571.1 or WP_010443349.1

7. Putrescine Transaminase, EC 2.6.1.82
   2-Oxoglutarate + Putrescine -> 4-Aminobutanal + L-Glutamate  (cytosol)

8. Aminobutyraldehyde dehydrogenase, EC 1.2.1.3
   4-Aminobutanal + H2O + NAD+ -> 4-Aminobutanoate + 2 H+ + NADH  (cytosol)
   Genes: WP_010442632.1

9. 4-aminobutyrate transaminase, EC 2.6.1.19
   4-Aminobutanoate + 2-Oxoglutarate -> L-Glutamate + Succinic semialdehyde  (cytosol)
   Genes: WP_010441713.1 or WP_010441737.1

10. N-acetylglutamate synthase, EC 2.3.1.1
   Acetyl-CoA + L-Glutamate -> N-Acetyl-L-glutamate + CoA + H+  (cytosol)
   Genes: WP_010442931.1

11. Acetylglutamate kinase, EC 2.7.2.8
   N-Acetyl-L-glutamate + ATP -> N-Acetyl-L-glutamyl 5-phosphate + ADP  (cytosol)
   Genes: WP_029621561.1

12. N-acetyl-g-glutamyl-phosphate reductase, EC 1.2.1.38
   N-Acetyl-L-glutamate 5-semialdehyde + NADP+ + Phosphate <-> N-Acetyl-L-glutamyl 5-phosphate + H+ + NADPH  (cytosol)

13. Acetylornithine transaminase, EC 2.6.1.11
   N2-Acetyl-L-ornithine + 2-Oxoglutarate <-> N-Acetyl-L-glutamate 5-semialdehyde + L-Glutamate  (cytosol)
   Genes: WP_010441713.1

14. N-acetylornithine deacetylase
   N-Acetyl-L-glutamate 5-semialdehyde + H2O -> Acetate + L-Glutamate 5-semialdehyde  (cytosol)
   Genes: WP_010442800.1

15. L-glutamate 5-semialdehyde dehydratase (spontaneous)
   L-Glutamate 5-semialdehyde -> 1-Pyrroline-5-carboxylate + H+ + H2O  (cytosol)
   Genes: none (spontaneous)

16. 1-pyrroline-5-carboxylate dehydrogenase, EC 1.5.1.12
   1-Pyrroline-5-carboxylate + 2 H2O + NAD+ -> L-Glutamate + H+ + NADH  (cytosol)
   Genes: WP_010441854.1

17. Glutamate 5-kinase, EC 2.7.2.11
   ATP + L-Glutamate -> ADP + L-Glutamate 5-phosphate  (cytosol)
   Genes: WP_010440100.1

18. Glutamate-5-semialdehyde dehydrogenase, EC 1.2.1.41
   L-Glutamate 5-phosphate + H+ + NADPH -> L-Glutamate 5-semialdehyde + NADP+ + Phosphate  (cytosol)
   Genes: WP_010440103.1

19. Pyrroline-5-carboxylate reductase, EC 1.5.1.2
   1-Pyrroline-5-carboxylate + 2 H+ + NADPH -> NADP+ + L-Proline  (cytosol)
   Genes: WP_010441803.1

20. Proline dehydrogenase, EC 1.5.99.8
   FAD + L-Proline -> 1-Pyrroline-5-carboxylate + FADH2 + H+  (cytosol)
   Genes: WP_010441854.1

21. Pyrroline-5-carboxylate reductase(nadh), EC 1.5.99.8
   1-Pyrroline-5-carboxylate + 2 H+ + NADH -> NAD+ + L-Proline  (cytosol)
   Genes: WP_010441803.1

22. Gamma-hydroxybutyrate dehydrogenase (NADH), EC 1.1.1.61
   H+ + NADH + Succinic semialdehyde <-> Gamma-hydroxybutyrate + NAD+  (cytosol)
   Genes: WP_010438992.1

23. Succinate-semialdehyde dehydrogenase (NAD), EC 1.2.1.24
   H2O + NAD+ + Succinic semialdehyde -> 2 H+ + NADH + Succinate  (cytosol)
   Genes: WP_010442246.1 or WP_010443040.1 or WP_010443430.1

24. Succinate-semialdehyde dehydrogenase (NADP), EC 1.2.1.79
   H2O + NADP+ + Succinic semialdehyde -> 2 H+ + NADPH + Succinate  (cytosol)
   Genes: WP_010438605.1 or WP_010441131.1 or WP_010442246.1 or WP_010443040.1 or WP_010443430.1

25. L Arginine pyruvate transaminase, EC 2.6.1.84
   L-Arginine + Pyruvate <-> L-Alanine + 2-Oxoarginine  (cytosol)
   Genes: WP_010441114.1

26. Oxoarginine decarboxylase, EC 4.1.1.75
   H+ + 2-Oxoarginine -> CO2 + 4-Guanidinobutanal  (cytosol)
   Genes: WP_010439268.1

27. 4 Guanidinobutanoate, EC 1.2.1.54
   H2O + NAD+ + 4-Guanidinobutanal -> 2 H+ + NADH + 4 Guanidinobutanoate  (cytosol)
   Genes: WP_010443478.1

28. 4-Guanidinobutanoate amidinohydrolase, EC 3.5.3.7
   H2O + 4 Guanidinobutanoate -> 4-Aminobutanoate + Urea  (cytosol)
   Genes: WP_010440465.1

29. Arginine succinyltransferase, EC 2.3.1.109
   L-Arginine + Succinyl-CoA -> CoA + H+ + N2-Succinyl-L-arginine  (cytosol)

30. Succinylarginine dihydrolase, EC 3.5.3.23
   2 H+ + 2 H2O + N2-Succinyl-L-arginine -> CO2 + 2 Ammonium + N2-Succinyl-L-ornithine  (cytosol)
   Genes: WP_010441713.1

31. Succinylornithine transaminase, EC 2.6.1.81
   2-Oxoglutarate + N2-Succinyl-L-ornithine -> L-Glutamate + N2-Succinyl-L-glutamate 5-semialdehyde  (cytosol)
   Genes: WP_010441713.1

32. Succinylglutamic semialdehyde dehydrogenase, EC 1.2.1.71
   H2O + NAD+ + N2-Succinyl-L-glutamate 5-semialdehyde -> 2 H+ + NADH + N2-Succinyl-L-glutamate  (cytosol)

33. Succinylglutamate desuccinylase, EC 3.5.1.96
   H2O + N2-Succinyl-L-glutamate -> L-Glutamate + Succinate  (cytosol)

34. Ornithine cyclodeaminase, EC 4.3.1.12
   Ornithine -> Ammonium + L-Proline  (cytosol)
   Genes: WP_010441848.1 or WP_029621767.1

35. Ornithine transaminase, EC 2.6.1.13
   2-Oxoglutarate + Ornithine -> L-Glutamate + L-Glutamate 5-semialdehyde  (cytosol)
   Genes: WP_010441713.1

36. Aminopeptidase (pro-gly)
   H2O + L-Prolinylglycine -> Glycine + L-Proline  (cytosol)
   Genes: WP_010440430.1 or WP_010442818.1 or WP_010442917.1

37. Arginine decarboxylase, EC 4.1.1.19
   L-Arginine + H+ -> Agmatine + CO2  (periplasm)
   Genes: WP_010443346.1

38. Carbamoyl-phosphate synthase (glutamine-hydrolysing), EC 6.3.5.5
   2 ATP + L-Glutamine + H2O + Bicarbonate -> 2 ADP + Carbamoyl phosphate + L-Glutamate + 2 H+ + Phosphate  (cytosol)
   Genes: WP_010439331.1 or WP_010441815.1 or (WP_010439331.1 and WP_010441815.1)

Genes: WP_010441713.1, WP_010441737.1, WP_010442632.1, WP_029621561.1, WP_010442931.1, WP_010442800.1, WP_010437669.1, WP_010440467.1, WP_010442571.1, WP_010443349.1, WP_010440430.1, WP_010442818.1, WP_010442917.1, WP_010442675.1, WP_010443346.1, WP_010443666.1, WP_010442962.1, WP_010441114.1, WP_010439331.1, WP_010441815.1, WP_010440103.1, WP_010443478.1, WP_010438992.1, WP_010440100.1, WP_010440465.1, WP_010439268.1, WP_010441714.1, WP_010441848.1, WP_029621767.1, WP_010441854.1, WP_010441803.1, WP_010442246.1, WP_010443040.1, WP_010443430.1, WP_010438605.1, WP_010441131.1